L-arabinose degradation via L-ribulose in Enterococcus faecium DO

Class: Carbohydrate degradation. Proteins placed by automatic annotation (unreviewed entries).

Sub-pathway: D-xylulose 5-phosphate from L-arabinose (bacterial route)
Step 1 of 3: L-arabinose isomerase (EC 5.3.1.4). Genes: araA (HMPREF0351_12332, Q3Y1E5)
  beta-L-arabinopyranose = L-ribulose [RHEA:14821]
